RNA biosynthesis > RNA polymerase II-dependent transcription > transcription initiation > SNAP snRNA transcription factor complex
Cucumis sativus, MapMan bin assignment (MapMan store resource 536)

Identifier: 15.3.3.7
Parent bin: RNA biosynthesis > RNA polymerase II-dependent transcription > transcription initiation
Child terms with annotated genes: RNA biosynthesis > RNA polymerase II-dependent transcription > transcription initiation > SNAP snRNA transcription factor complex > component SNAPC1 (1); RNA biosynthesis > RNA polymerase II-dependent transcription > transcription initiation > SNAP snRNA transcription factor complex > component SNAPC3/SRD2 (1); RNA biosynthesis > RNA polymerase II-dependent transcription > transcription initiation > SNAP snRNA transcription factor complex > component SNAPC4 (1)

RNA biosynthesis > RNA polymerase II-dependent transcription > transcription initiation > SNAP snRNA transcription factor complex > component SNAPC1 (1):
csav3_2g003190

RNA biosynthesis > RNA polymerase II-dependent transcription > transcription initiation > SNAP snRNA transcription factor complex > component SNAPC3/SRD2 (1):
csav3_1g046480

RNA biosynthesis > RNA polymerase II-dependent transcription > transcription initiation > SNAP snRNA transcription factor complex > component SNAPC4 (1):
csav3_3g006700
